Glyoxylate cycle in Marihabitans asiaticum

Class: Carbohydrate metabolism. Proteins placed by automatic annotation (unreviewed entries).

Sub-pathway: (S)-malate from isocitrate
Step 2 of 2: malate synthase (EC 2.3.3.9). Genes: FB557_0177 (A0A560WGG7)
  glyoxylate + acetyl-CoA + H2O = (S)-malate + CoA + H(+) [RHEA:18181]
